DUMP biosynthesis in Thermomonospora curvata DSM 43183

Class: Pyrimidine metabolism. Proteins placed by automatic annotation (unreviewed entries).

Sub-pathway: dUMP from dCTP
Step 1 of 1: dCTP deaminase (dUMP-forming) (EC 3.5.4.30). Genes: dcd (Tcur_0244, D1A1C7)
  dCTP + 2 H2O = dUMP + NH4(+) + diphosphate [RHEA:19205]

Sub-pathway: dUMP from dCTP (dUTP route)
Step 2 of 2: dUTP diphosphatase (EC 3.6.1.23). Genes: dut (Tcur_1705, D1AC13)
  dUTP + H2O = dUMP + diphosphate + H(+) [RHEA:10248]
